Organism: Saccharomyces cerevisiae

Inferred computationally, by protein orthology, from the curated human pathway; names of forms and residue numbers follow that pathway's proteins.

Steps, following the curated links (steps without a link are placed after those that make their inputs):

(1) MAP2K6 phosphorylates PIP4K2B
Reaction: PIP4K2B dimers + ATP → ADP + p-S326-PIP4K2B dimers
Takes place in: nucleoplasm
Enzyme or catalyst: Homologues of p-S207,T211-MAP2K6, protein serine/threonine kinase activity (EC 2.7.11.-)
Where:
  PIP4K2B dimers = any of PIP4K2B:PIP4K2B, PIP4K2A:PIP4K2B, PIP4K2B:PIP4K2C
  PIP4K2B:PIP4K2B = complex of 2 MSS4(1-416)
  PIP4K2A:PIP4K2B = complex of MSS4(2-406), MSS4(1-416)
  PIP4K2B:PIP4K2C = complex of MSS4(1-416), MSS4(2-421)
  p-S326-PIP4K2B dimers = any of PIP4K2A:p-S326-PIP4K2B, p-S326-PIP4K2B:p-S326-PIP4K2B, p-S326-PIP4K2B:PIP4K2C
  PIP4K2A:p-S326-PIP4K2B = complex of MSS4(2-406), phospho-MSS4
  phospho-MSS4: with O-phospho-L-serine at 326
  p-S326-PIP4K2B:p-S326-PIP4K2B = complex of 2 phospho-MSS4
  p-S326-PIP4K2B:PIP4K2C = complex of MSS4(2-421), phospho-MSS4
  Homologues of p-S207,T211-MAP2K6 = any of p-S207,T211-MAP2K6 (STE7), p-S207,T211-MAP2K6 (PBS2), p-S207,T211-MAP2K6 (MKK1), p-S207,T211-MAP2K6 (MKK2)
  p-S207,T211-MAP2K6 (STE7): with O-phospho-L-serine at 207, O-phospho-L-threonine at 211
  p-S207,T211-MAP2K6 (PBS2): with O-phospho-L-serine at 207, O-phospho-L-threonine at 211
  p-S207,T211-MAP2K6 (MKK1): with O-phospho-L-serine at 207, O-phospho-L-threonine at 211
  p-S207,T211-MAP2K6 (MKK2): with O-phospho-L-serine at 207, O-phospho-L-threonine at 211
Evidence (PubMed): 23193159
Follows, from another pathway: Phosphorylated MKK3/MKK6 migrates to nucleus
Leads to: step 2

(2) PIN1 binds phosphorylated PIP4K2B
Reaction: p-S326-PIP4K2B dimers + ESS1 → p-S326-PIP4K2B dimers:PIN1
Takes place in: nucleoplasm
Where:
  p-S326-PIP4K2B dimers:PIN1 = complex of p-S326-PIP4K2B dimers, ESS1
Evidence (PubMed): 23193159

(3) PI5P is phosphorylated to PI(4,5)P2 by PIP4K2 dimers in the nucleus
Reaction: PI5P + ATP → ADP + PI(4,5)P2
Takes place in: nucleoplasm
Enzyme or catalyst: PIP4K2 dimers, 1-phosphatidylinositol-5-phosphate 4-kinase activity (EC 2.7.1.149)
Where:
  PI5P = 1-phosphatidyl-1D-myo-inositol 5-phosphate(3-)
  PI(4,5)P2 = 1-phosphatidyl-1D-myo-inositol 4,5-bisphosphate(5-)
  PIP4K2 dimers = any of PIP4K2B:PIP4K2B, PIP4K2A:PIP4K2B, PIP4K2A:PIP4K2A, PIP4K2B:PIP4K2C, PIP4K2A:PIP4K2C, PIP4K2C:PIP4K2C
  PIP4K2A:PIP4K2A = complex of 2 MSS4(2-406)
  PIP4K2A:PIP4K2C = complex of MSS4(2-406), MSS4(2-421)
  PIP4K2C:PIP4K2C = complex of 2 MSS4(2-421)
Evidence (PubMed): 10698683, 16949365, 20583997

(4) ING2 binds PI5P
Reaction: PI5P [nucleoplasm] + Homologues of ING2 [nucleoplasm] → ING2:PI5P [nuclear envelope]
Where:
  Homologues of ING2 = any of ING2 (YNG2), ING2 (PHO23)
  ING2:PI5P = complex of PI5P, Homologues of ING2
Evidence (PubMed): 17940011, 16949365, 12859901

Participating genes (8): ESS1, MKK1, MKK2, MSS4, PBS2, PHO23, STE7, YNG2

Name of the pathway: PI5P Regulates TP53 Acetylation
Reactome R-SCE-6811555

Part of: Regulation of TP53 Activity through Acetylation

Evidence (PubMed): 17940011, 10698683, 16949365, 20583997, 12859901